L-histidine biosynthesis in Erysiphe necator

Class: Amino-acid biosynthesis. Proteins placed by automatic annotation (unreviewed entries).

Sub-pathway: L-histidine from 5-phospho-alpha-D-ribose 1-diphosphate
Step 1 of 9: ATP phosphoribosyltransferase (EC 2.4.2.17). Genes: EV44_g0936 (A0A0B1P533)
  1-(5-phospho-beta-D-ribosyl)-ATP + diphosphate = 5-phospho-alpha-D-ribose 1-diphosphate + ATP [RHEA:18473]
Step 3 of 9: phosphoribosyl-AMP cyclohydrolase (EC 3.5.4.19); phosphoribosyl-ATP diphosphatase (EC 3.6.1.31); histidinol dehydrogenase (EC 1.1.1.23). Genes: EV44_g5106 (A0A0B1P4Z9)
  1-(5-phospho-beta-D-ribosyl)-5'-AMP + H2O = 1-(5-phospho-beta-D-ribosyl)-5-[(5-phospho-beta-D-ribosylamino)methylideneamino]imidazole-4-carboxamide [RHEA:20049]
  1-(5-phospho-beta-D-ribosyl)-ATP + H2O = 1-(5-phospho-beta-D-ribosyl)-5'-AMP + diphosphate + H(+) [RHEA:22828]
  L-histidinol + 2 NAD(+) + H2O = L-histidine + 2 NADH + 3 H(+) [RHEA:20641]
Step 4 of 9: 1-(5-phosphoribosyl)-5-[(5-phosphoribosylamino)methylideneamino]imidazole-4-carboxamide isomerase (EC 5.3.1.16). Genes: EV44_g5337 (A0A0B1P1J9)
  1-(5-phospho-beta-D-ribosyl)-5-[(5-phospho-beta-D-ribosylamino)methylideneamino]imidazole-4-carboxamide = 5-[(5-phospho-1-deoxy-D-ribulos-1-ylimino)methylamino]-1-(5-phospho-beta-D-ribosyl)imidazole-4-carboxamide [RHEA:15469]
Step 5 of 9: imidazole glycerol-phosphate synthase (EC 4.3.2.10); glutaminase (EC 3.5.1.2). Genes: EV44_g1122 (A0A0B1PC64)
  5-[(5-phospho-1-deoxy-D-ribulos-1-ylimino)methylamino]-1-(5-phospho-beta-D-ribosyl)imidazole-4-carboxamide + L-glutamine = D-erythro-1-(imidazol-4-yl)glycerol 3-phosphate + 5-amino-1-(5-phospho-beta-D-ribosyl)imidazole-4-carboxamide + L-glutamate + H(+) [RHEA:24793]
  L-glutamine + H2O = L-glutamate + NH4(+) [RHEA:15889]
Step 6 of 9: imidazoleglycerol-phosphate dehydratase (EC 4.2.1.19). Genes: EV44_g1557 (A0A0B1P5G8)
  D-erythro-1-(imidazol-4-yl)glycerol 3-phosphate = 3-(imidazol-4-yl)-2-oxopropyl phosphate + H2O [RHEA:11040]
Step 8 of 9: histidinol-phosphatase (EC 3.1.3.15). Genes: EV44_g1025 (A0A0B1P7A8)
  L-histidinol phosphate + H2O = L-histidinol + phosphate [RHEA:14465]
